Organism: Fibrisoma montanum. Proteins placed by automatic annotation (unreviewed entries).

Sub-pathway: D-ribose 5-phosphate from beta-D-ribopyranose
Step 2 of 2: ribokinase (EC 2.7.1.15). Genes: rbsK (DYU11_23885, A0A418M332)
  D-ribose + ATP = D-ribose 5-phosphate + ADP + H(+) [RHEA:13697]

Pathway: D-ribose degradation (carbohydrate metabolism) in Fibrisoma montanum.
